Organism: Stenotrophomonas chelatiphaga. Proteins placed by automatic annotation (unreviewed entries).

Sub-pathway: 1-deoxy-D-xylulose 5-phosphate from D-glyceraldehyde 3-phosphate and pyruvate
Step 1 of 1: 1-deoxy-D-xylulose-5-phosphate synthase (EC 2.2.1.7). Genes: dxs (ABB28_07160, A0A0R0D8Z4)
  D-glyceraldehyde 3-phosphate + pyruvate + H(+) = 1-deoxy-D-xylulose 5-phosphate + CO2 [RHEA:12605]

Pathway: 1-deoxy-D-xylulose 5-phosphate biosynthesis (metabolic intermediate biosynthesis) in Stenotrophomonas chelatiphaga.
